Nucleotide excision repair - Salicibibacter cibarius
KEGG pathway scia03420
Organism: Salicibibacter cibarius (Prokaryotes > Bacteria > Bacilli > Salicibibacter)
The steps and any description are KEGG's general ones. This genome's genes are matched to them by orthology.
Class: Genetic Information Processing > Replication and repair

Nucleotide excision repair (NER) is a mechanism to recognize and repair bulky DNA damage caused by compounds, environmental carcinogens, and exposure to UV-light. In humans hereditary defects in the NER pathway are linked to at least three diseases: xeroderma pigmentosum (XP), Cockayne syndrome (CS), and trichothiodystrophy (TTD). The repair of damaged DNA involves at least 30 polypeptides within two different sub-pathways of NER known as transcription-coupled repair (TCR-NER) and global genome repair (GGR-NER). TCR refers to the expedited repair of lesions located in the actively transcribed strand of genes by RNA polymerase II (RNAP II). In GGR-NER the first step of damage recognition involves XPC-hHR23B complex together with XPE complex (in prokaryotes, uvrAB complex). The following steps of GGR-NER and TCR-NER are similar.

## Genes
- mfd (HUG15_00665): transcription-repair coupling factor [K03723; EC 5.6.2.4]
- uvrA (HUG15_21420): excinuclease ABC subunit UvrA [K03701]
- uvrB (HUG15_21425): excinuclease ABC subunit UvrB [K03702]
- uvrC (HUG15_17320): excinuclease ABC subunit UvrC [K03703]
- HUG15_03990: ATP-binding domain-containing protein [K03657; EC 5.6.2.4]
- pcrA (HUG15_07045): DNA helicase PcrA [K03657; EC 5.6.2.4]
- polA (HUG15_17895): DNA polymerase I [K02335; EC 2.7.7.7]
- ligA (HUG15_07050): NAD-dependent DNA ligase LigA [K01972; EC 6.5.1.2]
